Organism: Citrullus lanatus subsp. vulgaris cv. Charleston Gray
Source: WatermelonCyc enzyme list, placed on PMN pathways by enzyme name (computationally predicted pathway/genome database)

Reaction steps:
1. UDP-α-D-xylose <=> UDP-β-L-arabinopyranose (EC 5.1.3.5)
   enzyme: UDP-xylose 4-epimerase, encoded by CLCG01G008860, CLCG01G003030, CLCG01G025410

Genes (3): CLCG01G008860, CLCG01G003030, CLCG01G025410

Pathway name: UDP-β-L-arabinose biosynthesis I (from UDP-α-D-xylose)

Identifier: PWY-63
Synonyms: UDP-L-arabinose biosynthesis (de novo synthesis); UDP-L-arabinose biosynthesis I (from UDP-xylose)
Pathway class: UDP-sugar Biosynthesis
Part of: UDP-sugars interconversion
Linked pathways: UDP-α-D-xylose -> UDP-α-D-xylose biosynthesis
Evidence in the reference record: computational

Summary (from the reference record of this pathway):
General Information: L-Arabinose, the 4-epimer of D-xylose, is a monosaccharide found primarily in plants. It is mainly present in cell wall polymers such as pectic (rhamnogalacturonan I, rhamnogalacturonan II) and hemicellulosic (xylan, xyloglucan) components, as well as in the glycosyl-moieties of proteins such as arabinogalactan proteins and extensions [PMID 10517829, 10640355]. Although little is known of the incorporation of arabinose into these polymers or the contribution of the arabinosyl-substituents to the functions of the wall polymers, it has been demonstrated that arabinose-containing polymers are derived from UDP-L-arabinose, the activated sugar used by arabinosyltransferases. The formation of UDP-L-arabinose occurs via two routes: a) the de novo synthesis route (this pathway) involves the epimerisation of UDP-D-xylose by a UDP-D-xylose 4-epimerase, and b) a salvage pathway leading to the formation of UDP-L-arabinose from free arabinose (UDP-β-L-arabinose biosynthesis II (from β-L-arabinose)). Key Notes on the Enzymes: Few UDP-D-xylose 4-epimerases have been described in the literature although this enzymatic activity has been described for several plants [PMID 192218, 192219, 13821949, 5483919]. One has been purified from wheat germ extract. When the enzymatic activity of this enzyme was tested, the reversible conversion of UDP-L-arabinose (UDP-L-Ara) to UDP-D-xylose (UDP-D-Xyl) was achieved with an equilibrium constant of 1.25 [PMID 5483919]. More recently, the Arabidopsis thaliana MUR4 mutant was described which was shown to be affected in its ability to epimerize UDP-D-Xyl to UDP-L-Ara [PMID 10517829, 12566589]. Although the MUR4 protein was expressed in transgenic yeast cells and shown to possess UDP-D-xylose 4-epimerase activity, the corresponding enzyme has not yet been fully purified. Important Note: In cell wall the majority of arabinose is in a furanose, not pyranose, configuration.
